Organism: Rattus norvegicus (translated from human by orthology)

Regulation collected from pathway and interaction resources:
- Binding partners, no direction known: Eif6 [HPRD, SPIKE; PMID 16169070]

Target: A6IJW7
Identifier: A6IJW7